Organism: Pseudoalteromonas amylolytica. Proteins placed by automatic annotation (unreviewed entries).

Sub-pathway: (R)-pantoate from 3-methyl-2-oxobutanoate
Step 1 of 2: 3-methyl-2-oxobutanoate hydroxymethyltransferase (EC 2.1.2.11). Genes: panB (BET10_13765, A0A1S1MU60)
  (6R)-5,10-methylene-5,6,7,8-tetrahydrofolate + 3-methyl-2-oxobutanoate + H2O = 2-dehydropantoate + (6S)-5,6,7,8-tetrahydrofolate [RHEA:11824]
Step 2 of 2: 2-dehydropantoate 2-reductase (EC 1.1.1.169). Genes: BET10_15845 (A0A1S1MN23)
  (R)-pantoate + NADP(+) = 2-dehydropantoate + NADPH + H(+) [RHEA:16233]

Sub-pathway: (R)-pantothenate from (R)-pantoate and beta-alanine
Step 1 of 1: pantoate--beta-alanine ligase (AMP-forming) (EC 6.3.2.1). Genes: panC (BET10_13770, A0A1S1MTC9)
  (R)-pantoate + beta-alanine + ATP = (R)-pantothenate + AMP + diphosphate + H(+) [RHEA:10912]

Pathway: (R)-pantothenate biosynthesis (cofactor biosynthesis) in Pseudoalteromonas amylolytica.
